# DNA damage response > base excision repair (BER) > bifunctional DNA glycosylase/lyase (ROS1)

Organism: Citrus clementina
Source: MapMan bin assignment (PLAZA 5.0)

Genes assigned to this bin (2):
- LOC18039990 (protein ROS1)
- LOC18043654 (transcriptional activator DEMETER)

Identifier: 14.5.4
Parent bin: DNA damage response > base excision repair (BER)
